MapMan bin: Amino acid metabolism > biosynthesis > pyruvate family > pyruvate-derived amino acids > leucine
Species: Oropetium thomaeum
Database: MapMan bin assignment (PLAZA 5.0)
Identifier: 4.1.3.2.5
Parent bin: Amino acid metabolism > biosynthesis > pyruvate family > pyruvate-derived amino acids
Child terms with annotated genes: Amino acid metabolism > biosynthesis > pyruvate family > pyruvate-derived amino acids > leucine > isopropylmalate isomerase heterodimer (2); Amino acid metabolism > biosynthesis > pyruvate family > pyruvate-derived amino acids > leucine > 3-isopropylmalate dehydrogenase (1)

Amino acid metabolism > biosynthesis > pyruvate family > pyruvate-derived amino acids > leucine > isopropylmalate isomerase heterodimer (2):
Ot_Chr1_g14228, Ot_Chr1_g21260

Amino acid metabolism > biosynthesis > pyruvate family > pyruvate-derived amino acids > leucine > 3-isopropylmalate dehydrogenase (1):
Ot_Chr1_g24888
